A KEGG organism pathway
Organism: Mesoplasma lactucae (Prokaryotes > Bacteria > Mycoplasmatota > Mesoplasma)
Derived from the reference map by orthology, which does not show that the pathway is active here.

Reactions:
  (S)-1-Pyrroline-5-carboxylate <=> L-Proline. L-Proline + NADP+ <=> (S)-1-Pyrroline-5-carboxylate + NADPH + H+ (R01251, EC 1.5.1.2). Catalysed by pyrroline-5-carboxylate reductase: proC (CP520_03010).
  (S)-1-Pyrroline-5-carboxylate <=> L-Proline. L-Proline + NAD+ <=> (S)-1-Pyrroline-5-carboxylate + NADH + H+ (R01248, EC 1.5.1.2). Catalysed by pyrroline-5-carboxylate reductase: proC.
  L-1-Pyrroline-3-hydroxy-5-carboxylate => Hydroxyproline. Hydroxyproline + NAD+ <=> L-1-Pyrroline-3-hydroxy-5-carboxylate + NADH + H+ (R03291, EC 1.5.1.2). Catalysed by pyrroline-5-carboxylate reductase: proC.
  L-1-Pyrroline-3-hydroxy-5-carboxylate => Hydroxyproline. Hydroxyproline + NADP+ <=> L-1-Pyrroline-3-hydroxy-5-carboxylate + NADPH + H+ (R03293, EC 1.5.1.2). Catalysed by pyrroline-5-carboxylate reductase: proC.

Name of this pathway: Arginine and proline metabolism - Mesoplasma lactucae
KEGG pathway mlac00330
Class: Metabolism > Amino acid metabolism
